Trichothecene biosynthesis in Tolypocladium ophioglossoides CBS 100239

Class: Sesquiterpene biosynthesis. Proteins placed by automatic annotation (unreviewed entries).

Member: trichodiene synthase (EC 4.2.3.6). Genes: TOPH_08068 (A0A0L0N0G1)
  (2E,6E)-farnesyl diphosphate = trichodiene + diphosphate [RHEA:12052]
